Organism: Mus musculus
Source: Rat Genome Database disease ontology annotations
Evidence codes: ISO sequence orthology

Genes annotated directly (1):
- Tbx15 (T-box 15): ISO from OMIM; ISO from CTD PMID:19068278; ISO from ClinVar PMID:25741868

Disease: Cousin Syndrome
Identifier: DOID:9004239
Synonyms: Craniofacial Dysmorphism, Hypoplasia of Scapula and Pelvis, and Short Stature; Pelvic shoulder dysplasia; PELVISCAPULAR DYSPLASIA; TBX15-RELATED DISORDER
Parent terms: is a dysostosis; is a syndrome; is a Growth Disorders; is a Craniofacial Abnormalities
